Organism: Collinsella stercoris DSM 13279. Proteins placed by automatic annotation (unreviewed entries).

Member: anhydro-N-acetylmuramic acid kinase (EC 2.7.1.170). Genes: anmK (COLSTE_00930, B6GA37)
  1,6-anhydro-N-acetyl-beta-muramate + ATP + H2O = N-acetyl-D-muramate 6-phosphate + ADP + H(+) [RHEA:24952]

Pathway: 1,6-anhydro-N-acetylmuramate degradation (amino-sugar metabolism) in Collinsella stercoris DSM 13279.
